Folate biosynthesis in Cedecea neteri SSMD04

Genome GCF_000757825.1 (Gammaproteobacteria); 9 of 9 orthologous groups present.

- FolE, GTP cyclohydrolase I (COG0302; EC 3.5.4.16): JT31_RS19565 (WP_038481098.1, 221 aa)
  GTP + H2O = 7,8-dihydroneopterin 3'-triphosphate + formate + H(+)
- FolE2, GTP cyclohydrolase II (COG1469; EC 3.5.4.16): JT31_RS04640 (WP_038473863.1, 309 aa)
  GTP + H2O = 7,8-dihydroneopterin 3'-triphosphate + formate + H(+)
- NIF3, GTP cyclohydrolase II (COG0327; EC 3.5.4.16): JT31_RS23685 (WP_038482839.1, 247 aa)
  GTP + H2O = 7,8-dihydroneopterin 3'-triphosphate + formate + H(+)
- PhoA, Alkaline phosphatase (COG1785; EC 3.1.3.1): JT31_RS07510 (WP_038475166.1, 472 aa)
  a phosphate monoester + H2O = an alcohol + phosphate
- FolB, Dihydroneopterin aldolase (COG1539; EC 4.1.2.25): JT31_RS09215 (WP_038475877.1, 122 aa), JT31_RS19015 (WP_176982330.1, 119 aa)
  7,8-dihydroneopterin = 6-hydroxymethyl-7,8-dihydropterin + glycolaldehyde
- FolK, 7,8-dihydro-6-hydroxymethylpterin-pyrophosphokinase (COG0801; EC 2.7.6.3): JT31_RS08355 (WP_038475477.1, 159 aa)
  6-hydroxymethyl-7,8-dihydropterin + ATP = (7,8-dihydropterin-6-yl)methyl diphosphate + AMP + H(+)
- FolP, Dihydropteroate synthase (COG0294; EC 2.5.1.15): JT31_RS14590 (WP_038478502.1, 282 aa)
  (7,8-dihydropterin-6-yl)methyl diphosphate + 4-aminobenzoate = 7,8-dihydropteroate + diphosphate
- FolC, Folylpolyglutamate synthase/Dihydrofolate synthase (COG0285; EC 6.3.2.12;EC 6.3.2.17): JT31_RS05655 (WP_144244029.1, 417 aa), JT31_RS18940 (WP_038483318.1, 422 aa)
  7,8-dihydropteroate + L-glutamate + ATP = 7,8-dihydrofolate + ADP + phosphate + H(+); (6S)-5,6,7,8-tetrahydrofolyl-(gamma-L-Glu)(n) + L-glutamate + ATP = (6S)-5,6,7,8-tetrahydrofolyl-(gamma-L-Glu)(n+1) + ADP + phosphate + H(+)
- FolA, Dihydrofolate reductase (COG0262; EC 1.5.1.3): JT31_RS01965 (WP_038472743.1, 179 aa), JT31_RS08740 (WP_038475655.1, 159 aa)
  (6S)-5,6,7,8-tetrahydrofolate + NADP(+) = 7,8-dihydrofolate + NADPH + H(+)
